# Peroxisome - Tenacibaculum jejuense
KEGG pathway tje04146
Organism: Tenacibaculum jejuense (Prokaryotes > Bacteria > Bacteroidota > Tenacibaculum)
The steps and any description are KEGG's general ones. This genome's genes are matched to them by orthology.
Class: Cellular Processes > Transport and catabolism

Genes:
  TJEJU_2360: Long-chain fatty-acid-CoA ligase [K01897; EC 6.2.1.3]
  TJEJU_1036: conserved protein of unknown function [K00869; EC 2.7.1.36]
  TJEJU_1118: Serine--glyoxylate aminotransferase [K00830; EC 2.6.1.44, 2.6.1.45, 2.6.1.51]
  icd (TJEJU_1642): Isocitrate dehydrogenase [NADP] [K00031; EC 1.1.1.42]
  TJEJU_2330: Hydroxymethylglutaryl-CoA lyase [K01640; EC 4.1.3.4]
  sodA (TJEJU_3826): superoxide dismutase, Mn [K04564; EC 1.15.1.1]
